2-deoxy-D-ribose 1-phosphate degradation in Arthrobacter globiformis NBRC 12137

Class: Carbohydrate degradation. Proteins placed by automatic annotation (unreviewed entries).

Sub-pathway: D-glyceraldehyde 3-phosphate and acetaldehyde from 2-deoxy-alpha-D-ribose 1-phosphate
Step 2 of 2: deoxyribose-phosphate aldolase (EC 4.1.2.4). Genes: deoC (ARGLB_054_00120, H0QMF9)
  2-deoxy-D-ribose 5-phosphate = D-glyceraldehyde 3-phosphate + acetaldehyde [RHEA:12821]
